A KEGG organism pathway
Organism: Vibrio paracholerae (Prokaryotes > Bacteria > other Gammaproteobacteria > Vibrio)
Derived from the reference map by orthology, which does not show that the pathway is active here.

Reaction sequence 1
1. Pimeloyl-[acyl-carrier protein] => 8-Amino-7-oxononanoate. Pimeloyl-[acyl-carrier protein] + L-Alanine <=> 8-Amino-7-oxononanoate + Acyl-carrier protein + CO2 (R10124, EC 2.3.1.47). Catalysed by 8-amino-7-oxononanoate synthase: bioF (SA104470976_00861).
2. New starting compound: Pimeloyl-CoA => 8-Amino-7-oxononanoate. Pimeloyl-CoA + L-Alanine <=> 8-Amino-7-oxononanoate + CoA + CO2 (R03210, EC 2.3.1.47). Catalysed by 8-amino-7-oxononanoate synthase: bioF.
3. 8-Amino-7-oxononanoate => 7,8-Diaminononanoate. S-Adenosyl-L-methionine + 8-Amino-7-oxononanoate <=> S-Adenosyl-4-methylthio-2-oxobutanoate + 7,8-Diaminononanoate (R03231, EC 2.6.1.62). Catalysed by adenosylmethionine---8-amino-7-oxononanoate aminotransferase: bioA (SA104470976_00859).
4. 7,8-Diaminononanoate => Dethiobiotin. ATP + 7,8-Diaminononanoate + CO2 <=> ADP + Orthophosphate + Dethiobiotin (R03182, EC 6.3.3.3). Catalysed by dethiobiotin synthetase: bioD (SA104470976_00863).
5. Dethiobiotin => Biotin. Dethiobiotin + Sulfur donor + 2 S-Adenosyl-L-methionine + 2 e- + 2 H+ <=> Biotin + 2 L-Methionine + 2 5'-Deoxyadenosine (R01078, EC 2.8.1.6). Catalysed by biotin synthase: bioB (SA104470976_00860).

Reaction sequence 2 (genes listed for only part of it)
1. Malonyl-[acyl-carrier protein] => Malonyl-[acp] methyl ester. S-Adenosyl-L-methionine + Malonyl-[acyl-carrier protein] <=> S-Adenosyl-L-homocysteine + Malonyl-[acp] methyl ester (R09543, EC 2.1.1.197). Catalysed by malonyl-CoA O-methyltransferase: bioC (SA104470976_00862).
2. Malonyl-[acp] methyl ester => 3-Ketoglutaryl-[acp] methyl ester. Malonyl-[acp] methyl ester + Malonyl-[acyl-carrier protein] <=> 3-Ketoglutaryl-[acp] methyl ester + CO2 + Acyl-carrier protein (R10115, EC 2.3.1.179, 2.3.1.41). Catalysed by 3-oxoacyl-[acyl-carrier-protein] synthase I: fabB (SA104470976_00707); 3-oxoacyl-[acyl-carrier-protein] synthase II: fabF (SA104470976_00794).
3. 3-Ketoglutaryl-[acp] methyl ester => 3-Hydroxyglutaryl-[acp] methyl ester. 3-Ketoglutaryl-[acp] methyl ester + NADPH + H+ <=> 3-Hydroxyglutaryl-[acp] methyl ester + NADP+ (R10116, EC 1.1.1.100). Catalysed by 3-oxoacyl-[acyl-carrier protein] reductase: fabG_2 (SA104470976_00792).
4. 3-Hydroxyglutaryl-[acp] methyl ester => Enoylglutaryl-[acp] methyl ester. 3-Hydroxyglutaryl-[acp] methyl ester <=> Enoylglutaryl-[acp] methyl ester + H2O (R10117, EC 4.2.1.59). Catalysed by 3-hydroxyacyl-[acyl-carrier-protein] dehydratase: fabZ (SA104470976_00563).
5. Enoylglutaryl-[acp] methyl ester => Glutaryl-[acp] methyl ester. Reaction R10118. No gene is listed for this step.
6. Glutaryl-[acp] methyl ester => 3-Ketopimeloyl-[acp] methyl ester. Glutaryl-[acp] methyl ester + Malonyl-[acyl-carrier protein] <=> 3-Ketopimeloyl-[acp] methyl ester + CO2 + Acyl-carrier protein (R10119, EC 2.3.1.179, 2.3.1.41). Catalysed by 3-oxoacyl-[acyl-carrier-protein] synthase I: fabB; 3-oxoacyl-[acyl-carrier-protein] synthase II: fabF.
7. 3-Ketopimeloyl-[acp] methyl ester => 3-Hydroxypimeloyl-[acp] methyl ester. 3-Ketopimeloyl-[acp] methyl ester + NADPH + H+ <=> 3-Hydroxypimeloyl-[acp] methyl ester + NADP+ (R10120, EC 1.1.1.100). Catalysed by 3-oxoacyl-[acyl-carrier protein] reductase: fabG_2.
8. 3-Hydroxypimeloyl-[acp] methyl ester => Enoylpimeloyl-[acp] methyl ester. 3-Hydroxypimeloyl-[acp] methyl ester <=> Enoylpimeloyl-[acp] methyl ester + H2O (R10121, EC 4.2.1.59). Catalysed by 3-hydroxyacyl-[acyl-carrier-protein] dehydratase: fabZ.
9. Enoylpimeloyl-[acp] methyl ester => Pimeloyl-[acyl-carrier protein] methyl ester. Reaction R10122. No gene is listed for this step.
10. Pimeloyl-[acyl-carrier protein] methyl ester => Pimeloyl-[acyl-carrier protein]. Pimeloyl-[acyl-carrier protein] methyl ester + H2O <=> Pimeloyl-[acyl-carrier protein] + Methanol (R09725, EC 3.1.1.85). Catalysed by pimeloyl-[acyl-carrier protein] methyl ester esterase: bioH (SA104470976_00114).

Further reactions
  8-Amino-7-(carboxyamino)nonanoate => Dethiobiotin. 8-Amino-7-(carboxyamino)nonanoate + ATP <=> Dethiobiotin + ADP + Orthophosphate (R12934, EC 6.3.3.3). Catalysed by dethiobiotin synthetase: bioD.
  Biotin => Biotinyl-5'-AMP. ATP + Biotin <=> Diphosphate + Biotinyl-5'-AMP (R01074, EC 6.3.4.15). Catalysed by BirA family transcriptional regulator, biotin operon repressor / biotin---[acetyl-CoA-carboxylase] ligase: birA (SA104470976_02408).
  Biotinyl-5'-AMP => Holo-[carboxylase]. Biotinyl-5'-AMP + Apo-[carboxylase] <=> AMP + Holo-[carboxylase] (R05145, EC 6.3.4.15). Catalysed by BirA family transcriptional regulator, biotin operon repressor / biotin---[acetyl-CoA-carboxylase] ligase: birA.

Name of this pathway: Biotin metabolism - Vibrio paracholerae
KEGG pathway vpl00780
Class: Metabolism > Metabolism of cofactors and vitamins

Biotin (vitamin H or vitamin B7) is the essential cofactor of biotin-dependent carboxylases, such as pyruvate carboxylase and acetyl-CoA carboxylase. Mammals cannot synthesize biotin, while in bacteria, fungi, and plants it is synthesized from pimelate thioester through different pathways. In E. coli and many organisms, pimelate thioester is derived from malonyl-ACP. The pathway starts with the methylation to malonyl-ACP methyl ester, followed by the fatty acid chain elongation cycle to form pimeloyl-ACP methyl ester, which is then demethylated to form pimeloyl-ACP. Pimeloyl-ACP is converted to biotin through the final four steps in the biotin bicyclic ring assembly, which are conserved among biotin-producing organisms. In B. subtilis, biotin is derived from pimeloyl-ACP formed by oxidative cleavage of long-chain acyl-ACPs. Some bacteria synthesize biotin from pimeloyl-CoA derived from pimelate. Biotin is covalently attached to biotin-dependent carboxylase by biotin protein ligase, also known as holocarboxylase synthase in mammals, to form an active holocarboxylase. After degradation of the biotinylated carboxylase into biocytin, it is further degraded by biotinidase to release free biotin, which is recycled in holocarboxylase synthesis. Biotin is catabolized by beta-oxidation of the valeric acid side chain or oxidation of sulfur in the heterocyclic ring.

Modules complete in this genome
  Biotin biosynthesis, pimeloyl-ACP/CoA => biotin (M00123)
